Klebsiella pneumoniae F16KP0082
===============================

Carbohydrate-active enzymes of this genome, by CAZy family (locus or protein name [GenBank protein]).
Taxonomy ID: 573
Lineage: cellular organisms; Bacteria; Pseudomonadati; Pseudomonadota; Gammaproteobacteria; Enterobacterales; Enterobacteriaceae; Klebsiella; complex; Klebsiella pneumoniae
Glycoside Hydrolases (GH) in 65 proteins; GlycosylTransferases (GT) in 46 proteins; Polysaccharide Lyases (PL) in 1 proteins; Carbohydrate Esterases (CE) in 5 proteins; Carbohydrate-Binding Modules (CBM) in 13 proteins

GH1 (8): HJX76_06955 [QJN91082.1]; HJX76_17940 [QJN93069.1]; HJX76_05525 [QJN90823.1]; HJX76_04075 [QJN90553.1]; HJX76_08265 (AscB) [QJN91321.1]; HJX76_04530 [QJN90635.1]; HJX76_12055 [QJN91990.1]; HJX76_05440 [QJN90806.1]
GH2 (1): HJX76_13955 [QJN92340.1]
GH3 (2): HJX76_16405 (NagZ) [QJN92793.1]; HJX76_08305 (BglX) [QJN91329.1]
GH4 (6): HJX76_13530 [QJN92262.1]; HJX76_24220 [QJN94207.1]; HJX76_15550 [QJN92633.1]; HJX76_23490 [QJN94075.1]; HJX76_15185 [QJN92565.1]; HJX76_00105 [QJN89816.1]
GH5+CBM35 (1): HJX76_05435 [QJN90805.1]
GH8 (2): HJX76_01220 (BcsZ) [QJN90015.1]; HJX76_01180 [QJN90008.1]
GH13 (4): HJX76_09560 (AmyA) [QJN91549.1]; HJX76_12720 [QJN92116.1]; HJX76_23480 (TreC) [QJN94073.1]; HJX76_00935 [QJN89961.1]
GH18 (1): HJX76_15720 [QJN92667.1]
GH23 (7): HJX76_10185 (EmtA) [QJN91661.1]; HJX76_09215 [QJN91491.1]; HJX76_24530 [QJN94265.1]; HJX76_03730 (MltC) [QJN90487.1]; HJX76_06665 (MltF) [QJN91025.1]; HJX76_28505 (fragment) [QJN95223.1]; HJX76_22460 (SltY) [QJN93897.1]
GH23+CBM50+CBM50 (1): HJX76_21260 (MltD) [QJN93678.1]
GH24 (3): HJX76_15965 [QJN92710.1]; HJX76_17655 [QJN93017.1]; HJX76_06225 [QJN90950.1]
GH31 (2): HJX76_00470 (YicI) [QJN89880.1]; HJX76_17915 [QJN93064.1]
GH32 (2): HJX76_04470 [QJN94602.1]; HJX76_19750 [QJN93393.1]
GH36 (1): HJX76_25765 [QJN94481.1]
GH37 (2): HJX76_10195 [QJN91663.1]; HJX76_01285 (TreF) [QJN90026.1]
GH39 (1): HJX76_08625 [QJN91388.1]
GH42 (1): HJX76_20200 [QJN93479.1]
GH43 (1): HJX76_21850 [QJN93780.1]
GH43+CBM91 (2): HJX76_23145 [QJN94014.1]; HJX76_03635 [QJN90470.1]
GH53 (1): HJX76_20205 [QJN93480.1]
GH77 (1): HJX76_01705 (MalQ) [QJN90108.1]
GH78 (1): HJX76_12450 [QJN92067.1]
GH102 (1): HJX76_04900 (MltA) [QJN90702.1]
GH103 (1): HJX76_05615 (MltB) [QJN90841.1]
GH105 (1): HJX76_09725 [QJN91576.1]
GH186 (2): HJX76_16620 (MdoG) [QJN92830.1]; HJX76_12145 [QJN92008.1]
GHnc (4): HJX76_15240 [QJN92576.1]; HJX76_27875 [QJN95091.1]; HJX76_00940 [QJN89962.1]; HJX76_16450 (YceG) [QJN92801.1]
GT1 (1): HJX76_26560 (IroB) [QJN94871.1]
GT2 (10): HJX76_16615 (MdoH) [QJN92829.1]; HJX76_08730 [QJN91407.1]; HJX76_01160 (BcsA) [QJN90004.1]; HJX76_01210 (BcsA) [QJN94576.1]; HJX76_24160 (PgaC) [QJN94195.1]; HJX76_01400 (ArnC) [QJN90048.1]; HJX76_00805 [QJN89938.1]; HJX76_08720 [QJN91405.1]; HJX76_00730 [QJN89923.1]; HJX76_00740 [QJN89925.1]
GT4 (7): HJX76_00750 [QJN89927.1]; HJX76_08620 [QJN94640.1]; HJX76_08630 [QJN94641.1]; HJX76_08655 [QJN91392.1]; HJX76_00745 [QJN89926.1]; HJX76_08660 [QJN91393.1]; HJX76_08725 [QJN91406.1]
GT4+GT2 (1): HJX76_23165 [QJN94017.1]
GT5 (1): HJX76_01655 (GlgA) [QJN90098.1]
GT9 (5): HJX76_00755 (RfaQ) [QJN89928.1]; HJX76_00780 (RfaC) [QJN89933.1]; HJX76_00785 (RfaF) [QJN89934.1]; HJX76_00765 [QJN89930.1]; HJX76_15825 [QJN94731.1]
GT19 (1): HJX76_21415 (LpxB) [QJN93702.1]
GT20 (1): HJX76_09710 (OtsA) [QJN91573.1]
GT26 (1): HJX76_25300 (RffM) [QJN94397.1]
GT28 (1): HJX76_21950 (MurG) [QJN93800.1]
GT30 (1): HJX76_00735 (WaaA) [QJN89924.1]
GT35 (2): HJX76_01660 (GlgP) [QJN90099.1]; HJX76_01700 (MalP) [QJN90107.1]
GT51 (4): HJX76_06830 (PbpC) [QJN91057.1]; HJX76_01800 (MrcA) [QJN90127.1]; HJX76_02540 (MtgA) [QJN90267.1]; HJX76_21570 (MrcB) [QJN93733.1]
GT56 (1): HJX76_25310 [QJN94399.1]
GT73 (1): HJX76_00775 [QJN89932.1]
GT83 (1): HJX76_01415 (ArnT) [QJN90051.1]
GT111+GT8 (1): HJX76_08710 [QJN91403.1]
GT119 (2): HJX76_21955 (FtsW) [QJN93801.1]; HJX76_18885 (MrdB) [QJN93229.1]
GT120 (1): HJX76_25305 (WzyE) [QJN94398.1]
GT121 (1): HJX76_00770 [QJN89931.1]
PL22 (1): HJX76_04435 [QJN90618.1]
CE4 (1): HJX76_12975 (PuuE) [QJN92162.1]
CE4+GH153 (1): HJX76_24155 (PgaB) [QJN94194.1]
CE8 (1): HJX76_18250 [QJN93130.1]
CE9 (1): HJX76_18725 (NagA) [QJN93207.1]
CE11 (1): HJX76_21920 (LpxC) [QJN93794.1]
CBM34+GH13 (1): HJX76_20660 (MalZ) [QJN93569.1]
CBM41+CBM48+GH13 (1): HJX76_21590 (PulA) [QJN93736.1]
CBM48+GH13 (2): HJX76_01645 (GlgX) [QJN90096.1]; HJX76_01640 (GlgB) [QJN90095.1]
CBM50 (4): HJX76_13320 (LysM) [QJN92225.1]; HJX76_04150 [QJN90566.1]; HJX76_09815 (MepM) [QJN91594.1]; HJX76_05225 (NlpD) [QJN90764.1]